Organism: Flammeovirga aprica JL-4. Proteins placed by automatic annotation (unreviewed entries).

Member: glucose-6-phosphate isomerase (EC 5.3.1.9). Genes: pgi (HHU12_15020, A0A7X9RV50)
  alpha-D-glucose 6-phosphate = beta-D-fructose 6-phosphate [RHEA:11816]
Member: triose-phosphate isomerase (EC 5.3.1.1). Genes: tpiA (HHU12_03385, A0A7X9P061)
  D-glyceraldehyde 3-phosphate = dihydroxyacetone phosphate [RHEA:18585]
Member: phosphoenolpyruvate carboxykinase (ATP) (EC 4.1.1.49). Genes: pckA (HHU12_18700, A0A7X9RWJ2)
  oxaloacetate + ATP = phosphoenolpyruvate + ADP + CO2 [RHEA:18617]

Pathway: gluconeogenesis (carbohydrate biosynthesis) in Flammeovirga aprica JL-4.
